Organism: Amycolatopsis sacchari. Proteins placed by automatic annotation (unreviewed entries).

Sub-pathway: CDP-diacylglycerol from sn-glycerol 3-phosphate
Step 3 of 3: phosphatidate cytidylyltransferase (EC 2.7.7.41). Genes: SAMN05421835_12167 (A0A1I3ZL37)
  a 1,2-diacyl-sn-glycero-3-phosphate + CTP + H(+) = a CDP-1,2-diacyl-sn-glycerol + diphosphate [RHEA:16229]

Pathway: CDP-diacylglycerol biosynthesis (phospholipid metabolism) in Amycolatopsis sacchari.
